MapMan bin: Protein modification > targeting peptide maturation > mitochondrion > preprotein processing peptidase (ICP55)
Species: Punica granatum
Database: MapMan bin assignment (PLAZA 5.0)
Identifier: 18.11.2.3
Parent bin: Protein modification > targeting peptide maturation > mitochondrion

Genes assigned to this bin (2):
- PGR083G0299
- PGR102G2538
